A KEGG organism pathway
Organism: Limnobaculum parvum (Prokaryotes > Bacteria > Enterobacteria > Limnobaculum)
Derived from the reference map by orthology, which does not show that the pathway is active here.

Reaction sequence 1 (genes listed for only part of it)
(1) D-Glyceraldehyde 3-phosphate + Pyruvate <=> 1-Deoxy-D-xylulose 5-phosphate. Pyruvate + D-Glyceraldehyde 3-phosphate <=> 1-Deoxy-D-xylulose 5-phosphate + CO2 (R05636, EC 2.2.1.7). Catalysed by 1-deoxy-D-xylulose-5-phosphate synthase: HYN51_15095.
(2) 1-Deoxy-D-xylulose 5-phosphate => 2-C-Methyl-D-erythritol 4-phosphate. 2-C-Methyl-D-erythritol 4-phosphate + NADP+ <=> 1-Deoxy-D-xylulose 5-phosphate + NADPH + H+ (R05688, EC 1.1.1.267). Catalysed by 1-deoxy-D-xylulose-5-phosphate reductoisomerase: HYN51_13600.
(3) 2-C-Methyl-D-erythritol 4-phosphate => 4-(Cytidine 5'-diphospho)-2-C-methyl-D-erythritol. 2-C-Methyl-D-erythritol 4-phosphate + CTP <=> 4-(Cytidine 5'-diphospho)-2-C-methyl-D-erythritol + Diphosphate (R05633, EC 2.7.7.60). Catalysed by 2-C-methyl-D-erythritol 4-phosphate cytidylyltransferase: HYN51_04850.
(4) 4-(Cytidine 5'-diphospho)-2-C-methyl-D-erythritol => 2-Phospho-4-(cytidine 5'-diphospho)-2-C-methyl-D-erythritol. 4-(Cytidine 5'-diphospho)-2-C-methyl-D-erythritol + ATP <=> 2-Phospho-4-(cytidine 5'-diphospho)-2-C-methyl-D-erythritol + ADP (R05634, EC 2.7.1.148). Catalysed by 4-diphosphocytidyl-2-C-methyl-D-erythritol kinase: HYN51_02475.
(5) 2-Phospho-4-(cytidine 5'-diphospho)-2-C-methyl-D-erythritol => 2-C-Methyl-D-erythritol 2,4-cyclodiphosphate. 2-Phospho-4-(cytidine 5'-diphospho)-2-C-methyl-D-erythritol <=> 2-C-Methyl-D-erythritol 2,4-cyclodiphosphate + CMP (R05637, EC 4.6.1.12). Catalysed by 2-C-methyl-D-erythritol 2,4-cyclodiphosphate synthase: HYN51_04845.
(6) 2-C-Methyl-D-erythritol 2,4-cyclodiphosphate => 1-Hydroxy-2-methyl-2-butenyl 4-diphosphate. 2-C-Methyl-D-erythritol 2,4-cyclodiphosphate + 2 Reduced ferredoxin <=> 1-Hydroxy-2-methyl-2-butenyl 4-diphosphate + H2O + 2 Oxidized ferredoxin (R08689, EC 1.17.7.1). Catalysed by (E)-4-hydroxy-3-methylbut-2-enyl-diphosphate synthase: HYN51_13960. Alternatively: 1-Hydroxy-2-methyl-2-butenyl 4-diphosphate + H2O + Oxidized flavodoxin <=> 2-C-Methyl-D-erythritol 2,4-cyclodiphosphate + Reduced flavodoxin (R10859, EC 1.17.7.3). Catalysed by (E)-4-hydroxy-3-methylbut-2-enyl-diphosphate synthase: HYN51_13960.
(7) 1-Hydroxy-2-methyl-2-butenyl 4-diphosphate => Isopentenyl diphosphate. 1-Hydroxy-2-methyl-2-butenyl 4-diphosphate + 2 Reduced ferredoxin + 2 H+ <=> Isopentenyl diphosphate + 2 Oxidized ferredoxin + H2O (R05884, EC 1.17.7.4). Catalysed by 4-hydroxy-3-methylbut-2-en-1-yl diphosphate reductase: HYN51_05855.
(8) Isopentenyl diphosphate <=> Dimethylallyl diphosphate. Reaction R01123. No gene is listed for this step.

Reaction sequence 2 (genes listed for only part of it)
(1) Dimethylallyl diphosphate + Isopentenyl diphosphate => Geranyl diphosphate. Dimethylallyl diphosphate + Isopentenyl diphosphate <=> Diphosphate + Geranyl diphosphate (R01658, EC 2.5.1.1). Catalysed by farnesyl diphosphate synthase: HYN51_15100.
(2) Geranyl diphosphate + Isopentenyl diphosphate => trans,trans-Farnesyl diphosphate. Geranyl diphosphate + Isopentenyl diphosphate <=> Diphosphate + trans,trans-Farnesyl diphosphate (R02003, EC 2.5.1.10). Catalysed by farnesyl diphosphate synthase: HYN51_15100.
(3) trans,trans-Farnesyl diphosphate + Isopentenyl diphosphate => Geranylgeranyl diphosphate. Reaction R02061. No gene is listed for this step.

Further reactions
- Acetyl-CoA <=> Acetoacetyl-CoA. 2 Acetyl-CoA <=> CoA + Acetoacetyl-CoA (R00238, EC 2.3.1.9). Catalysed by acetyl-CoA C-acetyltransferase: HYN51_11285.
- trans-Anhydromevalonate 5-phosphate => Isopentenyl phosphate. trans-Anhydromevalonate 5-phosphate <=> Isopentenyl phosphate + CO2 (R12895, EC 4.1.1.126). Catalysed by flavin prenyltransferase: HYN51_15295.
- 1-Hydroxy-2-methyl-2-butenyl 4-diphosphate => Dimethylallyl diphosphate. Dimethylallyl diphosphate + 2 Oxidized ferredoxin + H2O <=> 1-Hydroxy-2-methyl-2-butenyl 4-diphosphate + 2 Reduced ferredoxin + 2 H+ (R08210, EC 1.17.7.4). Catalysed by 4-hydroxy-3-methylbut-2-en-1-yl diphosphate reductase: HYN51_05855.
- trans,trans-Farnesyl diphosphate => di-trans,poly-cis-Undecaprenyl diphosphate. trans,trans-Farnesyl diphosphate + 8 Isopentenyl diphosphate <=> di-trans,poly-cis-Undecaprenyl diphosphate + 8 Diphosphate (R06447, EC 2.5.1.31). Catalysed by undecaprenyl diphosphate synthase: HYN51_13610.
- trans,trans-Farnesyl diphosphate => all-trans-Octaprenyl diphosphate. trans,trans-Farnesyl diphosphate + 5 Isopentenyl diphosphate <=> all-trans-Octaprenyl diphosphate + 5 Diphosphate (R09248, EC 2.5.1.90). Catalysed by octaprenyl-diphosphate synthase: HYN51_12105.

Compounds on the reference map, across all species
Pyruvate; Acetyl-CoA; D-Glyceraldehyde 3-phosphate; Isopentenyl diphosphate; Dimethylallyl diphosphate; Acetoacetyl-CoA; Geranyl diphosphate; Geranylgeranyl diphosphate; (S)-3-Hydroxy-3-methylglutaryl-CoA; (R)-Mevalonate; trans,trans-Farnesyl diphosphate; (R)-5-Phosphomevalonate; (2E,6E)-Farnesol; (R)-5-Diphosphomevalonate; all-trans-Hexaprenyl diphosphate; cis-1,4-Polyisoprene; 2-trans,6-trans-Farnesal; all-trans-Nonaprenyl diphosphate; all-trans-Octaprenyl diphosphate; all-trans-Heptaprenyl diphosphate; Protein C-terminal S-farnesyl-L-cysteine; di-trans,poly-cis-Undecaprenyl diphosphate; Protein C-terminal S-farnesyl-L-cysteine methyl ester; Phytyl diphosphate; ditrans,polycis-Polyprenyl diphosphate; Polyprenol; 2-C-Methyl-D-erythritol 4-phosphate; 4-(Cytidine 5'-diphospho)-2-C-methyl-D-erythritol; 2-Phospho-4-(cytidine 5'-diphospho)-2-C-methyl-D-erythritol; 1-Deoxy-D-xylulose 5-phosphate; 2-C-Methyl-D-erythritol 2,4-cyclodiphosphate; 1-Hydroxy-2-methyl-2-butenyl 4-diphosphate; Isoprene; 2-cis,6-trans-Farnesyl diphosphate; all-trans-Decaprenyl diphosphate; trans,octacis-Decaprenyl diphosphate; Farnesylcysteine; 2-cis,6-cis-Farnesyl diphosphate; tritrans,heptacis-Undecaprenyl diphosphate; trans,polycis-Polyprenyl diphosphate; S-Farnesyl protein; trans,trans-Farnesyl phosphate; Isopentenyl phosphate; (R)-Mevalonate 3-phosphate; (R)-Mevalonate 3,5-bisphosphate; trans-Anhydromevalonate 5-phosphate

This pathway is Terpenoid backbone biosynthesis - Limnobaculum parvum.
KEGG pathway lpv00900
Class: Metabolism > Metabolism of terpenoids and polyketides

Terpenoids, also known as isoprenoids, are a large class of natural products consisting of isoprene (C5) units. There are two biosynthetic pathways, the mevalonate pathway and the non-mevalonate pathway or the MEP/DOXP pathway, for the terpenoid building blocks: isopentenyl diphosphate (IPP) and dimethylallyl diphosphate (DMAPP). The action of prenyltransferases then generates higher-order building blocks: geranyl diphosphate (GPP), farsenyl diphosphate (FPP), and geranylgeranyl diphosphate (GGPP), which are the precursors of monoterpenoids (C10), sesquiterpenoids (C15), and diterpenoids (C20), respectively. Condensation of these building blocks gives rise to the precursors of sterols (C30) and carotenoids (C40). The MEP/DOXP pathway is absent in higher animals and fungi, but in green plants the MEP/DOXP and mevalonate pathways co-exist in separate cellular compartments. The MEP/DOXP pathway, operating in the plastids, is responsible for the formation of essential oil monoterpenes and linalyl acetate, some sesquiterpenes, diterpenes, and carotenoids and phytol. The mevalonate pathway, operating in the cytosol, gives rise to triterpenes, sterols, and most sesquiterpenes.

Related pathways
- Glycolysis / Gluconeogenesis; Ubiquinone and other terpenoid-quinone biosynthesis; Cysteine and methionine metabolism
